One subsystem of AGORA2 Anaerostipes hadrus ERR2221199, a genome-scale metabolic model of Anaerostipes hadrus ERR2221199, version 2.01: 166 reactions and 28 genes (part 2 of 2).

reaction | equation | compartment | EC | gene rule | PMID
anteisoheptadecanoyl-glycerol-3-phosphate O-acyltransferase | fa12coa,Anteiso-C17:0 CoA Anteisoheptadecanoyl-CoA + Glycerol 3-phosphate -> 1-anteisoheptadecanoyl-sn-glycerol 3-phosphate (14-methyl-hexadecanoyl, anteiso-C17) + Coenzyme A | cytosol | 2.3.1.15 | ERR2221199.contigs.RAST.CDS.2347 and ERR2221199.contigs.RAST.CDS.2445 | -
anteisoheptadecanoyl-1-acylglycerol-3-phosphate O-acyltransferase | 1-anteisoheptadecanoyl-sn-glycerol 3-phosphate (14-methyl-hexadecanoyl, anteiso-C17) + fa12coa,Anteiso-C17:0 CoA Anteisoheptadecanoyl-CoA -> Coenzyme A + 1,2-dianteisoheptadecanoyl-sn-glycerol 3-phosphate (14-methyl-hexadecanoyl, anteiso-C17) | cytosol | 2.3.1.51 | ERR2221199.contigs.RAST.CDS.1031 | -
anteisoheptadecanoyl-phosphatidate cytidylyltransferase | CTP + proton + 1,2-dianteisoheptadecanoyl-sn-glycerol 3-phosphate (14-methyl-hexadecanoyl, anteiso-C17) -> CDP-1,2-dianteisoheptadecanoylglycerol (14-methyl-hexadecanoyl, anteiso-C17) + Diphosphate | cytosol | 2.7.7.41 | ERR2221199.contigs.RAST.CDS.1231 | -
anteisoheptadecanoyl-CDPdiacylglycerolsn-glycerol-3-phosphate 3-phosphatidyltransferase | CDP-1,2-dianteisoheptadecanoylglycerol (14-methyl-hexadecanoyl, anteiso-C17) + Glycerol 3-phosphate -> CMP + proton + Phosphatidylglycerophosphate (14-methyl-hexadecanoyl, anteiso-C17) | cytosol | 2.7.8.5 | ERR2221199.contigs.RAST.CDS.1972 or ERR2221199.contigs.RAST.CDS.1293 | -
anteisoheptadecanoyl-Phosphatidylglycerophosphate phosphohydrolase | Water + Phosphatidylglycerophosphate (14-methyl-hexadecanoyl, anteiso-C17) -> Phosphatidylglycerol (14-methyl-hexadecanoyl, anteiso-C17) + hydrogenphosphate | cytosol | 3.1.3.27 | ERR2221199.contigs.RAST.CDS.3122 | -
anteisoheptadecanoyl-CDPdiacylglycerol-serine O-phosphatidyltransferase | CDP-1,2-dianteisoheptadecanoylglycerol (14-methyl-hexadecanoyl, anteiso-C17) + L-serine -> CMP + proton + Phosphatidylserine (14-methyl-hexadecanoyl, anteiso-C17) | cytosol | 2.7.8.8 | ERR2221199.contigs.RAST.CDS.2983 | -
anteisoheptadecanoyl-phosphatidylserine decarboxylase | proton + Phosphatidylserine (14-methyl-hexadecanoyl, anteiso-C17) -> Carbon dioxide + Phosphatidylethanolamine (14-methyl-hexadecanoyl, anteiso-C17) | cytosol | 4.1.1.65 | ERR2221199.contigs.RAST.CDS.2982 | -
isotetradecanoyl-glycerol-3-phosphate O-acyltransferase | Glycerol 3-phosphate + proton + fa1coa,Iso-C14:0 CoA Isotetradecanoyl-CoA -> 1-isotetradecanoyl-sn-glycerol 3-phosphate (12-methyl-tridecanoyl, iso-C14) + Coenzyme A | cytosol | 2.3.1.15 | ERR2221199.contigs.RAST.CDS.2347 and ERR2221199.contigs.RAST.CDS.2445 | -
isotetradecanoyl-1-acylglycerol-3-phosphate O-acyltransferase | 1-isotetradecanoyl-sn-glycerol 3-phosphate (12-methyl-tridecanoyl, iso-C14) + fa1coa,Iso-C14:0 CoA Isotetradecanoyl-CoA -> Coenzyme A + proton + 1,2-diisotetradecanoyl-sn-glycerol 3-phosphate (12-methyl-tridecanoyl, iso-C14) | cytosol | 2.3.1.51 | ERR2221199.contigs.RAST.CDS.1031 | -
isotetradecanoyl-phosphatidate cytidylyltransferase | CTP + proton + 1,2-diisotetradecanoyl-sn-glycerol 3-phosphate (12-methyl-tridecanoyl, iso-C14) -> CDP-1,2-diisotetradecanoylglycerol (12-methyl-tridecanoyl, iso-C14) + Diphosphate | cytosol | 2.7.7.41 | ERR2221199.contigs.RAST.CDS.1231 | -
isotetradecanoyl-CDPdiacylglycerolsn-glycerol-3-phosphate 3-phosphatidyltransferase | CDP-1,2-diisotetradecanoylglycerol (12-methyl-tridecanoyl, iso-C14) + Glycerol 3-phosphate -> CMP + proton + Phosphatidylglycerophosphate (12-methyltridecanoyl, iso-C14) | cytosol | 2.7.8.5 | ERR2221199.contigs.RAST.CDS.1972 or ERR2221199.contigs.RAST.CDS.1293 | -
isotetradecanoyl-Phosphatidylglycerophosphate phosphohydrolase | Water + Phosphatidylglycerophosphate (12-methyltridecanoyl, iso-C14) -> Phosphatidylglycerol (12-methyltridecanoyl, iso-C14) + hydrogenphosphate | cytosol | 3.1.3.27 | ERR2221199.contigs.RAST.CDS.3122 | -
isotetradecanoyl-CDPdiacylglycerol-serine O-phosphatidyltransferase | CDP-1,2-diisotetradecanoylglycerol (12-methyl-tridecanoyl, iso-C14) + L-serine -> CMP + proton + Phosphatidylserine (12-methyl-tridecanoyl, iso-C14) | cytosol | 2.7.8.8 | ERR2221199.contigs.RAST.CDS.2983 | -
isotetradecanoyl-phosphatidylserine decarboxylase | proton + Phosphatidylserine (12-methyl-tridecanoyl, iso-C14) -> Carbon dioxide + Phosphatidylethanolamine (12-methyl-tridecanoyl, iso-C14) | cytosol | 4.1.1.65 | ERR2221199.contigs.RAST.CDS.2982 | -
isopentadecanoyl-glycerol-3-phosphate O-acyltransferase | Glycerol 3-phosphate + proton + fa3coa,Iso-C15:0 CoA Isopentadecanoyl-CoA -> 1-isopentadecanoyl-sn-glycerol 3-phosphate (13-methyl-tetradecanoyl, iso-C15) + Coenzyme A | cytosol | 2.3.1.15 | ERR2221199.contigs.RAST.CDS.2445 and ERR2221199.contigs.RAST.CDS.2347 | -
isopentadecanoyl-1-acylglycerol-3-phosphate O-acyltransferase | 1-isopentadecanoyl-sn-glycerol 3-phosphate (13-methyl-tetradecanoyl, iso-C15) + fa3coa,Iso-C15:0 CoA Isopentadecanoyl-CoA -> Coenzyme A + proton + 1,2-diisopentadecanoyl-sn-glycerol 3-phosphate (13-methyl-tetradecanoyl, iso-C15) | cytosol | 2.3.1.51 | ERR2221199.contigs.RAST.CDS.1031 | -
isopentadecanoyl-phosphatidate cytidylyltransferase | CTP + proton + 1,2-diisopentadecanoyl-sn-glycerol 3-phosphate (13-methyl-tetradecanoyl, iso-C15) -> CDP-1,2-diisopentadecanoylglycerol (13-methyl-tetradecanoyl, iso-C15) + Diphosphate | cytosol | 2.7.7.41 | ERR2221199.contigs.RAST.CDS.1231 | -
isopentadecanoyl-CDPdiacylglycerolsn-glycerol-3-phosphate 3-phosphatidyltransferase | CDP-1,2-diisopentadecanoylglycerol (13-methyl-tetradecanoyl, iso-C15) + Glycerol 3-phosphate -> CMP + proton + Phosphatidylglycerophosphate (13-methyltetradecanoyl, iso-C15) | cytosol | 2.7.8.5 | ERR2221199.contigs.RAST.CDS.1972 or ERR2221199.contigs.RAST.CDS.1293 | -
isopentadecanoyl-Phosphatidylglycerophosphate phosphohydrolase | Water + Phosphatidylglycerophosphate (13-methyltetradecanoyl, iso-C15) -> Phosphatidylglycerol (13-methyltetradecanoyl, iso-C15) + hydrogenphosphate | cytosol | 3.1.3.27 | ERR2221199.contigs.RAST.CDS.3122 | -
isopentadecanoyl-CDPdiacylglycerol-serine O-phosphatidyltransferase | CDP-1,2-diisopentadecanoylglycerol (13-methyl-tetradecanoyl, iso-C15) + L-serine -> CMP + proton + Phosphatidylserine (13-methyl-tetradecanoyl, iso-C15) | cytosol | 2.7.8.8 | ERR2221199.contigs.RAST.CDS.2983 | -
isopentadecanoyl-phosphatidylserine decarboxylase | proton + Phosphatidylserine (13-methyl-tetradecanoyl, iso-C15) -> Carbon dioxide + Phosphatidylethanolamine (13-methyl-tetradecanoyl, iso-C15) | cytosol | 4.1.1.65 | ERR2221199.contigs.RAST.CDS.2982 | -
isohexadecanoyl-glycerol-3-phosphate O-acyltransferase | Glycerol 3-phosphate + proton + fa6coa,Iso-C16:0 CoA Isohexadecanoyl-CoA -> 1-isohexadecanoyl-sn-glycerol 3-phosphate (14-methyl-pentadecanoyl, iso-C16) + Coenzyme A | cytosol | 2.3.1.15 | ERR2221199.contigs.RAST.CDS.2347 and ERR2221199.contigs.RAST.CDS.2445 | -
isohexadecanoyl-1-acylglycerol-3-phosphate O-acyltransferase | 1-isohexadecanoyl-sn-glycerol 3-phosphate (14-methyl-pentadecanoyl, iso-C16) + fa6coa,Iso-C16:0 CoA Isohexadecanoyl-CoA -> Coenzyme A + proton + 1,2-diisohexadecanoyl-sn-glycerol 3-phosphate (14-methyl-pentadecanoyl, iso-C16) | cytosol | 2.3.1.51 | ERR2221199.contigs.RAST.CDS.1031 | -
isohexadecanoyl-phosphatidate cytidylyltransferase | CTP + proton + 1,2-diisohexadecanoyl-sn-glycerol 3-phosphate (14-methyl-pentadecanoyl, iso-C16) -> CDP-1,2-diisohexadecanoylglycerol (14-methyl-pentadecanoyl, iso-C16) + Diphosphate | cytosol | 2.7.7.41 | ERR2221199.contigs.RAST.CDS.1231 | -
isohexadecanoyl-CDPdiacylglycerolsn-glycerol-3-phosphate 3-phosphatidyltransferase | CDP-1,2-diisohexadecanoylglycerol (14-methyl-pentadecanoyl, iso-C16) + Glycerol 3-phosphate -> CMP + proton + Phosphatidylglycerophosphate (14-methylpentadecanoyl, iso-C16) | cytosol | 2.7.8.5 | ERR2221199.contigs.RAST.CDS.1293 or ERR2221199.contigs.RAST.CDS.1972 | -
isohexadecanoyl-Phosphatidylglycerophosphate phosphohydrolase | Water + Phosphatidylglycerophosphate (14-methylpentadecanoyl, iso-C16) -> Phosphatidylglycerol (14-methylpentadecanoyl, iso-C16) + hydrogenphosphate | cytosol | 3.1.3.27 | ERR2221199.contigs.RAST.CDS.3122 | -
isohexadecanoyl-CDPdiacylglycerol-serine O-phosphatidyltransferase | CDP-1,2-diisohexadecanoylglycerol (14-methyl-pentadecanoyl, iso-C16) + L-serine -> CMP + proton + Phosphatidylserine (14-methyl-pentadecanoyl, iso-C16) | cytosol | 2.7.8.8 | ERR2221199.contigs.RAST.CDS.2983 | -
isohexadecanoyl-phosphatidylserine decarboxylase | proton + Phosphatidylserine (14-methyl-pentadecanoyl, iso-C16) -> Carbon dioxide + Phosphatidylethanolamine (14-methyl-pentadecanoyl, iso-C16) | cytosol | 4.1.1.65 | ERR2221199.contigs.RAST.CDS.2982 | -
isoheptadecanoyl-glycerol-3-phosphate O-acyltransferase | Glycerol 3-phosphate + fa11coa, Iso-C17:0 CoA Isoheptadecanoyl-CoA -> 1-isoheptadecanoyl-sn-glycerol 3-phosphate (15-methyl-hexadecanoyl, iso-C17) + Coenzyme A | cytosol | 2.3.1.15 | ERR2221199.contigs.RAST.CDS.2347 and ERR2221199.contigs.RAST.CDS.2445 | -
isoheptadecanoyl-1-acylglycerol-3-phosphate O-acyltransferase | 1-isoheptadecanoyl-sn-glycerol 3-phosphate (15-methyl-hexadecanoyl, iso-C17) + fa11coa, Iso-C17:0 CoA Isoheptadecanoyl-CoA -> Coenzyme A + 1,2-diisoheptadecanoyl-sn-glycerol 3-phosphate (15-methyl-hexadecanoyl, iso-C17) | cytosol | 2.3.1.51 | ERR2221199.contigs.RAST.CDS.1031 | -
isoheptadecanoyl-phosphatidate cytidylyltransferase | CTP + proton + 1,2-diisoheptadecanoyl-sn-glycerol 3-phosphate (15-methyl-hexadecanoyl, iso-C17) -> CDP-1,2-diisoheptadecanoylglycerol (15-methyl-hexadecanoyl, iso-C17) + Diphosphate | cytosol | 2.7.7.41 | ERR2221199.contigs.RAST.CDS.1231 | -
isoheptadecanoyl-CDPdiacylglycerolsn-glycerol-3-phosphate 3-phosphatidyltransferase | CDP-1,2-diisoheptadecanoylglycerol (15-methyl-hexadecanoyl, iso-C17) + Glycerol 3-phosphate -> CMP + proton + Phosphatidylglycerophosphate (15-methyl-hexadecanoyl, iso-C17) | cytosol | 2.7.8.5 | ERR2221199.contigs.RAST.CDS.1293 or ERR2221199.contigs.RAST.CDS.1972 | -
isoheptadecanoyl-Phosphatidylglycerophosphate phosphohydrolase | Water + Phosphatidylglycerophosphate (15-methyl-hexadecanoyl, iso-C17) -> Phosphatidylglycerol (15-methyl-hexadecanoyl, iso-C17) + hydrogenphosphate | cytosol | 3.1.3.27 | ERR2221199.contigs.RAST.CDS.3122 | -
isoheptadecanoyl-CDPdiacylglycerol-serine O-phosphatidyltransferase | CDP-1,2-diisoheptadecanoylglycerol (15-methyl-hexadecanoyl, iso-C17) + L-serine -> CMP + proton + Phosphatidylserine (15-methyl-hexadecanoyl, iso-C17) | cytosol | 2.7.8.8 | ERR2221199.contigs.RAST.CDS.2983 | -
isoheptadecanoyl-phosphatidylserine decarboxylase | proton + Phosphatidylserine (15-methyl-hexadecanoyl, iso-C17) -> Carbon dioxide + Phosphatidylethanolamine (15-methyl-hexadecanoyl, iso-C17) | cytosol | 4.1.1.65 | ERR2221199.contigs.RAST.CDS.2982 | -
glycerol-3-phosphate cytidylyltransferase | CTP + Glycerol 3-phosphate + proton -> CDPglycerol + Diphosphate | cytosol | 2.7.7.39 | ERR2221199.contigs.RAST.CDS.1082 | -
glycerol-3-phosphate dehydrogenase (NADP) | Glycerol 3-phosphate + Nicotinamide adenine dinucleotide phosphate -> Dihydroxyacetone phosphate + proton + Nicotinamide adenine dinucleotide phosphate - reduced | cytosol | 1.1.1.94 | ERR2221199.contigs.RAST.CDS.2218 or ERR2221199.contigs.RAST.CDS.2444 | -
Phosphatidylserine syntase (n-C14:0) | CDP-1,2-ditetradecanoylglycerol + L-serine -> CMP + proton + phosphatidylserine (ditetradecanoyl, n-C14:0) | cytosol | 2.7.8.8 | ERR2221199.contigs.RAST.CDS.2983 | -
Phosphatidylserine decarboxylase (n-C14:0) | proton + phosphatidylserine (ditetradecanoyl, n-C14:0) -> Carbon dioxide + phosphatidylethanolamine (ditetradecanoyl, n-C14:0) | cytosol | 4.1.1.65 | ERR2221199.contigs.RAST.CDS.2982 | -
Glycerophosphodiester Phosphodiesterase (Glycerophosphocholine) | sn-Glycero-3-phosphocholine + Water -> Choline + Glycerol 3-phosphate + proton | cytosol | 3.1.4.2, 3.1.4.46 | ERR2221199.contigs.RAST.CDS.824 or ERR2221199.contigs.RAST.CDS.1161 or ERR2221199.contigs.RAST.CDS.2289 or ERR2221199.contigs.RAST.CDS.1051 | -
Lysophospholipase L1 (2-acylglycerophosphoethanolamine, n-C12:0) | 1-Acyl-sn-glycero-3-phosphoethanolamine (n-C12:0) + Water -> laurate + sn-Glycero-3-phosphoethanolamine + proton | cytosol | 3.1.1.5 | ERR2221199.contigs.RAST.CDS.2534 or ERR2221199.contigs.RAST.CDS.366 | -
Glycerophosphodiester phosphodiesterase (Glycerophosphoethanolamine) | sn-Glycero-3-phosphoethanolamine + Water -> Ethanolamine + Glycerol 3-phosphate + proton | cytosol | 3.1.4.46 | ERR2221199.contigs.RAST.CDS.824 or ERR2221199.contigs.RAST.CDS.1161 or ERR2221199.contigs.RAST.CDS.2289 or ERR2221199.contigs.RAST.CDS.1051 | -
Lysophospholipase L1 (2-acylglycerophosphoethanolamine, n-C14:0) | 1-Acyl-sn-glycero-3-phosphoethanolamine (n-C14:0) + Water -> sn-Glycero-3-phosphoethanolamine + proton + tetradecanoate (n-C14:0) | cytosol | 3.1.1.5 | ERR2221199.contigs.RAST.CDS.2534 or ERR2221199.contigs.RAST.CDS.366 | -
Lysophospholipase L1 (2-acylglycerophosphoethanolamine, n-C14:1) | 1-Acyl-sn-glycero-3-phosphoethanolamine (n-C14:1) + Water -> sn-Glycero-3-phosphoethanolamine + proton + tetradecenoate (n-C14:1) | cytosol | 3.1.1.5 | ERR2221199.contigs.RAST.CDS.2534 or ERR2221199.contigs.RAST.CDS.366 | -
Lysophospholipase L1 (2-acylglycerophosphoethanolamine, n-C16:0) | 1-Acyl-sn-glycero-3-phosphoethanolamine (n-C16:0) + Water -> sn-Glycero-3-phosphoethanolamine + proton + Hexadecanoate (n-C16:0) | cytosol | 3.1.1.5 | ERR2221199.contigs.RAST.CDS.2534 or ERR2221199.contigs.RAST.CDS.366 | -
Lysophospholipase L1 (2-acylglycerophosphoethanolamine, n-C16:1) | 1-Acyl-sn-glycero-3-phosphoethanolamine (n-C16:1) + Water -> sn-Glycero-3-phosphoethanolamine + proton + Hexadecenoate (n-C16:1) | cytosol | 3.1.1.5 | ERR2221199.contigs.RAST.CDS.366 or ERR2221199.contigs.RAST.CDS.2534 | -
Lysophospholipase L1 (2-acylglycerophosphoethanolamine, n-C18:0) | 1-Acyl-sn-glycero-3-phosphoethanolamine (n-C18:0) + Water -> sn-Glycero-3-phosphoethanolamine + proton + octadecanoate (n-C18:0) | cytosol | 3.1.1.5 | ERR2221199.contigs.RAST.CDS.366 or ERR2221199.contigs.RAST.CDS.2534 | -
Lysophospholipase L1 (2-acylglycerophosphoethanolamine, n-C18:1) | 1-Acyl-sn-glycero-3-phosphoethanolamine (n-C18:1) + Water -> sn-Glycero-3-phosphoethanolamine + proton + octadecenoate (n-C18:1) | cytosol | 3.1.1.5 | ERR2221199.contigs.RAST.CDS.366 or ERR2221199.contigs.RAST.CDS.2534 | -
Lysophospholipase L1 (2-acylglycerophosphoglycerol, n-C12:0) | 1-Acyl-sn-glycero-3-phosphoglycerol (n-C12:0) + Water -> laurate + Glycerophosphoglycerol + proton | cytosol | 3.1.1.5 | ERR2221199.contigs.RAST.CDS.2534 or ERR2221199.contigs.RAST.CDS.366 | -
Glycerophosphodiester phosphodiesterase (Glycerophosphoglycerol) | Glycerophosphoglycerol + Water -> Glycerol 3-phosphate + Glycerol + proton | cytosol | 3.1.4.46 | ERR2221199.contigs.RAST.CDS.2289 or ERR2221199.contigs.RAST.CDS.1051 or ERR2221199.contigs.RAST.CDS.1161 or ERR2221199.contigs.RAST.CDS.824 | -
Lysophospholipase L1 (2-acylglycerophosphoglycerol, n-C14:0) | 1-Acyl-sn-glycero-3-phosphoglycerol (n-C14:0) + Water -> Glycerophosphoglycerol + proton + tetradecanoate (n-C14:0) | cytosol | 3.1.1.5 | ERR2221199.contigs.RAST.CDS.2534 or ERR2221199.contigs.RAST.CDS.366 | -
Lysophospholipase L1 (2-acylglycerophosphoglycerol, n-C14:1) | 1-Acyl-sn-glycero-3-phosphoglycerol (n-C14:1) + Water -> Glycerophosphoglycerol + proton + tetradecenoate (n-C14:1) | cytosol | 3.1.1.5 | ERR2221199.contigs.RAST.CDS.366 or ERR2221199.contigs.RAST.CDS.2534 | -
Lysophospholipase L1 (2-acylglycerophosphoglycerol, n-C16:0) | 1-Acyl-sn-glycero-3-phosphoglycerol (n-C16:0) + Water -> Glycerophosphoglycerol + proton + Hexadecanoate (n-C16:0) | cytosol | 3.1.1.5 | ERR2221199.contigs.RAST.CDS.2534 or ERR2221199.contigs.RAST.CDS.366 | -
Lysophospholipase L1 (2-acylglycerophosphoglycerol, n-C16:1) | 1-Acyl-sn-glycero-3-phosphoglycerol (n-C16:1) + Water -> Glycerophosphoglycerol + proton + Hexadecenoate (n-C16:1) | cytosol | 3.1.1.5 | ERR2221199.contigs.RAST.CDS.2534 or ERR2221199.contigs.RAST.CDS.366 | -
Lysophospholipase L1 (2-acylglycerophosphoglycerol, n-C18:0) | 1-Acyl-sn-glycero-3-phosphoglycerol (n-C18:0) + Water -> Glycerophosphoglycerol + proton + octadecanoate (n-C18:0) | cytosol | 3.1.1.5 | ERR2221199.contigs.RAST.CDS.366 or ERR2221199.contigs.RAST.CDS.2534 | -
Lysophospholipase L1 (2-acylglycerophosphoglycerol, n-C18:1) | 1-Acyl-sn-glycero-3-phosphoglycerol (n-C18:1) + Water -> Glycerophosphoglycerol + proton + octadecenoate (n-C18:1) | cytosol | 3.1.1.5 | ERR2221199.contigs.RAST.CDS.2534 or ERR2221199.contigs.RAST.CDS.366 | -
Lysophospholipase L2 (2-acylglycerophosphotidate, n-C12:0) | 2-dodecanoyl-sn-glycerol 3-phosphate + Water -> laurate + Glycerol 3-phosphate + 2 proton | cytosol | 3.1.1.5 | ERR2221199.contigs.RAST.CDS.366 or ERR2221199.contigs.RAST.CDS.2534 | -
Lysophospholipase L2 (2-acylglycerophosphotidate, n-C14:0) | 2-tetradecanoyl-sn-glycerol 3-phosphate + Water -> Glycerol 3-phosphate + 2 proton + tetradecanoate (n-C14:0) | cytosol | 3.1.1.5 | ERR2221199.contigs.RAST.CDS.366 or ERR2221199.contigs.RAST.CDS.2534 | -
Lysophospholipase L2 (2-acylglycerophosphotidate, n-C14:1) | 2-tetradec-7-enoyl-sn-glycerol 3-phosphate + Water -> Glycerol 3-phosphate + 2 proton + tetradecenoate (n-C14:1) | cytosol | 3.1.1.5 | ERR2221199.contigs.RAST.CDS.366 or ERR2221199.contigs.RAST.CDS.2534 | -
Lysophospholipase L2 (2-acylglycerophosphotidate, n-C16:0) | 2-hexadecanoyl-sn-glycerol 3-phosphate + Water -> Glycerol 3-phosphate + 2 proton + Hexadecanoate (n-C16:0) | cytosol | 3.1.1.5 | ERR2221199.contigs.RAST.CDS.366 or ERR2221199.contigs.RAST.CDS.2534 | -
Lysophospholipase L2 (2-acylglycerophosphotidate, n-C16:1) | 2-hexadec-9-enoyl-sn-glycerol 3-phosphate + Water -> Glycerol 3-phosphate + 2 proton + Hexadecenoate (n-C16:1) | cytosol | 3.1.1.5 | ERR2221199.contigs.RAST.CDS.2534 or ERR2221199.contigs.RAST.CDS.366 | -
Lysophospholipase L2 (2-acylglycerophosphotidate, n-C18:0) | 2-octadecanoyl-sn-glycerol 3-phosphate + Water -> Glycerol 3-phosphate + 2 proton + octadecanoate (n-C18:0) | cytosol | 3.1.1.5 | ERR2221199.contigs.RAST.CDS.2534 or ERR2221199.contigs.RAST.CDS.366 | -
Lysophospholipase L2 (2-acylglycerophosphotidate, n-C18:1) | 2-octadec-11-enoyl-sn-glycerol 3-phosphate + Water -> Glycerol 3-phosphate + 2 proton + octadecenoate (n-C18:1) | cytosol | 3.1.1.5 | ERR2221199.contigs.RAST.CDS.2534 or ERR2221199.contigs.RAST.CDS.366 | -
Lysophospholipase L2 (2-acylglycerophosphoethanolamine, n-C12:0) | 2-Acyl-sn-glycero-3-phosphoethanolamine (n-C12:0) + Water -> laurate + sn-Glycero-3-phosphoethanolamine + proton | cytosol | 3.1.1.5 | ERR2221199.contigs.RAST.CDS.366 or ERR2221199.contigs.RAST.CDS.2534 | -
Lysophospholipase L2 (2-acylglycerophosphoethanolamine, n-C14:0) | 2-Acyl-sn-glycero-3-phosphoethanolamine (n-C14:0) + Water -> sn-Glycero-3-phosphoethanolamine + proton + tetradecanoate (n-C14:0) | cytosol | 3.1.1.5 | ERR2221199.contigs.RAST.CDS.366 or ERR2221199.contigs.RAST.CDS.2534 | -
Lysophospholipase L2 (2-acylglycerophosphoethanolamine, n-C14:1) | 2-Acyl-sn-glycero-3-phosphoethanolamine (n-C14:1) + Water -> sn-Glycero-3-phosphoethanolamine + proton + tetradecenoate (n-C14:1) | cytosol | 3.1.1.5 | ERR2221199.contigs.RAST.CDS.366 or ERR2221199.contigs.RAST.CDS.2534 | -
Lysophospholipase L2 (2-acylglycerophosphoethanolamine, n-C16:0) | 2-Acyl-sn-glycero-3-phosphoethanolamine (n-C16:0) + Water -> sn-Glycero-3-phosphoethanolamine + proton + Hexadecanoate (n-C16:0) | cytosol | 3.1.1.5 | ERR2221199.contigs.RAST.CDS.2534 or ERR2221199.contigs.RAST.CDS.366 | -
Lysophospholipase L2 (2-acylglycerophosphoethanolamine, n-C16:1) | 2-Acyl-sn-glycero-3-phosphoethanolamine (n-C16:1) + Water -> sn-Glycero-3-phosphoethanolamine + proton + Hexadecenoate (n-C16:1) | cytosol | 3.1.1.5 | ERR2221199.contigs.RAST.CDS.2534 or ERR2221199.contigs.RAST.CDS.366 | -
Lysophospholipase L2 (2-acylglycerophosphoethanolamine, n-C18:0) | 2-Acyl-sn-glycero-3-phosphoethanolamine (n-C18:0) + Water -> sn-Glycero-3-phosphoethanolamine + proton + octadecanoate (n-C18:0) | cytosol | 3.1.1.5 | ERR2221199.contigs.RAST.CDS.2534 or ERR2221199.contigs.RAST.CDS.366 | -
Lysophospholipase L2 (2-acylglycerophosphoethanolamine, n-C18:1) | 2-Acyl-sn-glycero-3-phosphoethanolamine (n-C18:1) + Water -> sn-Glycero-3-phosphoethanolamine + proton + octadecenoate (n-C18:1) | cytosol | 3.1.1.5 | ERR2221199.contigs.RAST.CDS.2534 or ERR2221199.contigs.RAST.CDS.366 | -
Lysophospholipase L2 (2-acylglycerophosphoglycerol, n-C12:0) | 2-Acyl-sn-glycero-3-phosphoglycerol (n-C12:0) + Water -> laurate + Glycerophosphoglycerol + proton | cytosol | 3.1.1.5 | ERR2221199.contigs.RAST.CDS.2534 or ERR2221199.contigs.RAST.CDS.366 | -
Lysophospholipase L2 (2-acylglycerophosphoglycerol, n-C14:0) | 2-Acyl-sn-glycero-3-phosphoglycerol (n-C14:0) + Water -> Glycerophosphoglycerol + proton + tetradecanoate (n-C14:0) | cytosol | 3.1.1.5 | ERR2221199.contigs.RAST.CDS.366 or ERR2221199.contigs.RAST.CDS.2534 | -
Lysophospholipase L2 (2-acylglycerophosphoglycerol, n-C14:1) | 2-Acyl-sn-glycero-3-phosphoglycerol (n-C14:1) + Water -> Glycerophosphoglycerol + proton + tetradecenoate (n-C14:1) | cytosol | 3.1.1.5 | ERR2221199.contigs.RAST.CDS.366 or ERR2221199.contigs.RAST.CDS.2534 | -
Lysophospholipase L2 (2-acylglycerophosphoglycerol, n-C16:0) | 2-Acyl-sn-glycero-3-phosphoglycerol (n-C16:0) + Water -> Glycerophosphoglycerol + proton + Hexadecanoate (n-C16:0) | cytosol | 3.1.1.5 | ERR2221199.contigs.RAST.CDS.366 or ERR2221199.contigs.RAST.CDS.2534 | -
Lysophospholipase L2 (2-acylglycerophosphoglycerol, n-C16:1) | 2-Acyl-sn-glycero-3-phosphoglycerol (n-C16:1) + Water -> Glycerophosphoglycerol + proton + Hexadecenoate (n-C16:1) | cytosol | 3.1.1.5 | ERR2221199.contigs.RAST.CDS.366 or ERR2221199.contigs.RAST.CDS.2534 | -
Lysophospholipase L2 (2-acylglycerophosphoglycerol, n-C18:0) | 2-Acyl-sn-glycero-3-phosphoglycerol (n-C18:0) + Water -> Glycerophosphoglycerol + proton + octadecanoate (n-C18:0) | cytosol | 3.1.1.5 | ERR2221199.contigs.RAST.CDS.366 or ERR2221199.contigs.RAST.CDS.2534 | -
Lysophospholipase L2 (2-acylglycerophosphoglycerol, n-C18:1) | 2-Acyl-sn-glycero-3-phosphoglycerol (n-C18:1) + Water -> Glycerophosphoglycerol + proton + octadecenoate (n-C18:1) | cytosol | 3.1.1.5 | ERR2221199.contigs.RAST.CDS.366 or ERR2221199.contigs.RAST.CDS.2534 | -

Subsystem: Glycerophospholipid metabolism